# Cell cycle organisation > cell cycle control > cyclin-dependent regulation > cyclin-dependent protein kinase inhibitor activities > inhibitor (KRP/ICK)

Organism: Zostera marina
Source: MapMan bin assignment (PLAZA 5.0)

Genes assigned to this bin (5):
- Zosma01g38470
- Zosma06g04750
- Zosma03g35140
- Zosma01g29340
- Zosma04g25980

Identifier: 13.1.1.3.1
Parent bin: Cell cycle organisation > cell cycle control > cyclin-dependent regulation > cyclin-dependent protein kinase inhibitor activities
